Urea cycle in Psychrobacillus glaciei

Class: Nitrogen metabolism. Proteins placed by automatic annotation (unreviewed entries).

Sub-pathway: L-ornithine and urea from L-arginine
Step 1 of 1: arginase (EC 3.5.3.1). Genes: rocF (PB01_19580, A0A5J6STE7)
  L-arginine + H2O = urea + L-ornithine [RHEA:20569]
